Organism: Alkalibacterium pelagium. Proteins placed by automatic annotation (unreviewed entries).

Sub-pathway: UDP-alpha-D-glucuronate from UDP-alpha-D-glucose
Step 1 of 1: UDP-glucose 6-dehydrogenase (EC 1.1.1.22). Genes: SAMN04488099_11543 (A0A1H7NNK9)
  UDP-alpha-D-glucose + 2 NAD(+) + H2O = UDP-alpha-D-glucuronate + 2 NADH + 3 H(+) [RHEA:23596]

Pathway: UDP-alpha-D-glucuronate biosynthesis (nucleotide-sugar biosynthesis) in Alkalibacterium pelagium.
